D-ribose degradation in Streptomyces shenzhenensis

Class: Carbohydrate metabolism. Proteins placed by automatic annotation (unreviewed entries).

Sub-pathway: D-ribose 5-phosphate from beta-D-ribopyranose
Step 1 of 2: D-ribose pyranase (EC 5.4.99.62). Genes: rbsD (CTZ28_08250, A0A3M0I9N4)
  beta-D-ribopyranose = beta-D-ribofuranose [RHEA:25432]
Step 2 of 2: ribokinase (EC 2.7.1.15). Genes: rbsK (CTZ28_36535, A0A3M0HX33), rbsK (CTZ28_08255, A0A3M0ICQ9)
  D-ribose + ATP = D-ribose 5-phosphate + ADP + H(+) [RHEA:13697]
